Purine biosynthesis in Acidithiobacillus ferrooxidans ATCC 23270

Genome GCF_000021485.1 (Other_Proteobacteria); 16 of 20 orthologous groups present.

- PurF, Glutamine phosphoribosylpyrophosphate amidotransferase (COG0034; EC 2.4.2.14): AFE_RS09525 (WP_012536943.1, 481 aa)
  5-phospho-beta-D-ribosylamine + L-glutamate + diphosphate = 5-phospho-alpha-D-ribose 1-diphosphate + L-glutamine + H2O
- PurD, Phosphoribosylamine-glycine ligase (COG0151; EC 6.3.4.13): AFE_RS10410 (WP_009561285.1, 420 aa)
  5-phospho-beta-D-ribosylamine + glycine + ATP = N(1)-(5-phospho-beta-D-ribosyl)glycinamide + ADP + phosphate + H(+)
- PurN, Folate-dependent phosphoribosylglycinamide formyltransferase (COG0299; EC 2.1.2.2): AFE_RS08775 (WP_012536827.1, 219 aa)
  N(1)-(5-phospho-beta-D-ribosyl)glycinamide + (6R)-10-formyltetrahydrofolate = N(2)-formyl-N(1)-(5-phospho-beta-D-ribosyl)glycinamide + (6S)-5,6,7,8-tetrahydrofolate + H(+)
- PurT, Formate-dependent phosphoribosylglycinamide formyltransferase (COG0027; EC 2.1.2.-): AFE_RS09350 (WP_012536914.1, 394 aa)
- PurL1, Phosphoribosylformylglycinamidine (FGAM) synthase, synthetase domain (COG0046; EC 6.3.5.3): AFE_RS10815 (WP_012537145.1, 1283 aa)
  N(2)-formyl-N(1)-(5-phospho-beta-D-ribosyl)glycinamide + L-glutamine + ATP + H2O = 2-formamido-N(1)-(5-O-phospho-beta-D-ribosyl)acetamidine + L-glutamate + ADP + phosphate + H(+)
- PurL2, Phosphoribosylformylglycinamidine (FGAM) synthase, glutamine amidotransferase domain (COG0047; EC 6.3.5.3): AFE_RS10815 (WP_012537145.1, 1283 aa)
  N(2)-formyl-N(1)-(5-phospho-beta-D-ribosyl)glycinamide + L-glutamine + ATP + H2O = 2-formamido-N(1)-(5-O-phospho-beta-D-ribosyl)acetamidine + L-glutamate + ADP + phosphate + H(+)
- PurM, Phosphoribosylaminoimidazole (AIR) synthetase (COG0150; EC 6.3.3.1): AFE_RS08780 (WP_012607261.1, 345 aa)
  2-formamido-N(1)-(5-O-phospho-beta-D-ribosyl)acetamidine + ATP = 5-amino-1-(5-phospho-beta-D-ribosyl)imidazole + ADP + phosphate + H(+)
- PurK, Phosphoribosylaminoimidazole carboxylase (NCAIR synthetase) (COG0026; EC 6.3.4.18): AFE_RS01290 (WP_012536056.1, 377 aa)
  5-amino-1-(5-phospho-beta-D-ribosyl)imidazole + hydrogencarbonate + ATP = 5-carboxyamino-1-(5-phospho-D-ribosyl)imidazole + ADP + phosphate + 2 H(+)
- PurE, Phosphoribosylcarboxyaminoimidazole (NCAIR) mutase (COG0041; EC 5.4.99.18): AFE_RS01285 (WP_009565304.1, 165 aa)
  5-carboxyamino-1-(5-phospho-D-ribosyl)imidazole + H(+) = 5-amino-1-(5-phospho-D-ribosyl)imidazole-4-carboxylate
- PurC, Phosphoribosylaminoimidazole-succinocarboxamide (SAICAR) synthase (COG0152; EC 6.3.2.6): AFE_RS10820 (WP_012537146.1, 240 aa)
  5-amino-1-(5-phospho-D-ribosyl)imidazole-4-carboxylate + L-aspartate + ATP = (2S)-2-[5-amino-1-(5-phospho-beta-D-ribosyl)imidazole-4-carboxamido]succinate + ADP + phosphate + 2 H(+)
- PurB, Adenylosuccinate lyase (COG0015; EC 4.3.2.2): AFE_RS10825 (WP_012537147.1, 435 aa)
  (1) N(6)-(1,2-dicarboxyethyl)-AMP = fumarate + AMP. (2) (2S)-2-[5-amino-1-(5-phospho-beta-D-ribosyl)imidazole-4-carboxamido]succinate = 5-amino-1-(5-phospho-beta-D-ribosyl)imidazole-4-carboxamide + fumarate
- PurH, Phosphoribosylaminoimidazolecarboxamide formyltransferase (AICAR transformylase) (COG0138; EC 2.1.2.3): AFE_RS03010 (WP_012536254.1, 1079 aa), AFE_RS10405 (WP_012537086.1, 521 aa)
  (6R)-10-formyltetrahydrofolate + 5-amino-1-(5-phospho-beta-D-ribosyl)imidazole-4-carboxamide = 5-formamido-1-(5-phospho-D-ribosyl)imidazole-4-carboxamide + (6S)-5,6,7,8-tetrahydrofolate
- PurA, Adenylosuccinate synthase (COG0104; EC 6.3.4.4): AFE_RS08740 (WP_009562382.1, 431 aa)
  IMP + L-aspartate + GTP = N(6)-(1,2-dicarboxyethyl)-AMP + GDP + phosphate + 2 H(+)
- GuaB, IMP dehydrogenase/GMP reductase (COG0516; EC 1.1.1.205): AFE_RS08240 (WP_012536750.1, 486 aa)
  IMP + NAD(+) + H2O = XMP + NADH + H(+)
- GuaA1, GMP synthase, glutamine amidotransferase domain (COG0518; EC 6.3.5.2): AFE_RS08245 (WP_012536751.1, 514 aa), AFE_RS11575 (WP_012537243.1, 250 aa), AFE_RS13375 (WP_012537473.1, 237 aa)
  XMP + L-glutamine + ATP + H2O = GMP + L-glutamate + AMP + diphosphate + 2 H(+)
- GuaA2, GMP synthase, PP-ATPase domain/subunit (COG0519; EC 6.3.5.2): AFE_RS08245 (WP_012536751.1, 514 aa)
  XMP + L-glutamine + ATP + H2O = GMP + L-glutamate + AMP + diphosphate + 2 H(+)
Not found in this genome: PurU (COG0788), PurS (COG1828), PurP (COG1759), PurO (COG3363)
